Otub2
Organism: Rattus norvegicus (translated from human by orthology)
Identifier: A0A8I6G7I8

Regulation collected from pathway and interaction resources:
- Foxp3 regulates transcription of Otub2 [HTRIdb; PMID 20554955]
- Binding partners, no direction known: Arrdc3 [HuRI, IntAct; PMID 25416956, 32296183]; Fam168a [HuRI, IntAct; PMID 25416956, 31515488]; Ubc [HINT, Lit-BM-17; PMID 18954305, 23827681, 25590432, 29576527]